Organism: Sesamum indicum

Inferred computationally, by protein orthology, from the curated rice pathway; names of forms and residue numbers follow that pathway's proteins.

Steps, following the curated links (steps without a link are placed after those that make their inputs):

1. Tyrosine aminotransferase
Equation: L-Tyr + 2OG => L-Glu + HPP
Location: cytosol
Enzyme or catalyst: Homologues of aminotransferase / tyrosine transaminase, L-tyrosine:2-oxoglutarate transaminase activity (EC 2.6.1.5)
Where:
  L-Tyr = L-tyrosine zwitterion
  2OG = 2-oxoglutarate(2-)
  L-Glu = L-glutamate(1-)
  HPP = 3-(4-hydroxyphenyl)pyruvate
  Homologues of aminotransferase / tyrosine transaminase = any of SIN_1022582, LOC105178558, LOC105178476
Leads to: step 2

2. Conversion of HPP to HGTA
Equation: HPP + O2 => CO2 + HGTA
Location: cytosol
Enzyme or catalyst: SIN_1003789, 4-hydroxyphenylpyruvate dioxygenase activity (EC 1.13.11.27)
Where:
  HGTA = homogentisate
Leads to: step 3

3. Homogentisate 1,2-dioxygenase
Equation: O2 + HGTA => 4MAA
Location: cytosol
Enzyme or catalyst: HGO, homogentisate 1,2-dioxygenase activity (EC 1.13.11.5)
Where:
  4MAA = 4-maleylacetoacetate
Leads to: step 4

4. Maleylacetoacetate isomerase
Equation: 4MAA => 4FAA
Location: cytosol
Enzyme or catalyst: SIN_1025968, maleylacetoacetate isomerase activity (EC 5.2.1.2)
Where:
  4FAA = 4-fumarylacetoacetate(2-)
Leads to: step 5

5. Fumarylacetoacetase
Equation: H2O + 4FAA => fumarate + ACA
Location: mitochondrion
Enzyme or catalyst: fumarylacetoacetase, fumarylacetoacetase activity (EC 3.7.1.2)
Where:
  fumarate = fumaric acid
  ACA = acetoacetic acid
  fumarylacetoacetase = any of SIN_1016222, LOC105175276

6. Tyrosine aminotransferase
Equation: L-Tyr [plastid] + 2OG [plastid stroma] => L-Glu [plastid stroma] + p-hydroxyphenylpyruvate [plastid]
Enzyme or catalyst: AAT [plastid], L-tyrosine:2-oxoglutarate transaminase activity (EC 2.6.1.5)
Where:
  p-hydroxyphenylpyruvate = 4-hydroxyphenylpyruvic acid

Participating genes (9): AAT, HGO, LOC105175276, LOC105178476, LOC105178558, SIN_1003789, SIN_1016222, SIN_1022582, SIN_1025968

Pathway: tyrosine degradation I
Plant Reactome R-SIN-1119506

Part of: Amino acid catabolism